L-valine degradation in Aurantiacibacter gangjinensis

Class: Amino-acid degradation. Proteins placed by automatic annotation (unreviewed entries).

Member: 3-hydroxyisobutyrate dehydrogenase (EC 1.1.1.31). Genes: AAW01_13245 (A0A0G9MPH0)
  3-hydroxy-2-methylpropanoate + NAD(+) = 2-methyl-3-oxopropanoate + NADH + H(+) [RHEA:17681]
